Phenylpropanoid biosynthesis in Sutterella sp. CAG:521 (metagenomic species pangenome msp_0675)
Subsystem of Gut microbiome atlas model msp_0675, a genome-scale metabolic model of Sutterella sp. CAG:521 (metagenomic species pangenome msp_0675). It holds 6 reactions.
The model file names no subsystems; reactions are grouped by the subsystem or pathway that their identifiers have in BiGG, VMH, KEGG or MetaCyc, so a group may be only a fragment of its pathway.

reaction | equation | compartment | EC | gene rule | PMID
3,4-Dihydroxy-trans-cinnamate:CoA ligase (AMP-forming) | ATP + CoA + H+ + Caffeate -> PPi + AMP + Caffeoyl-CoA | cytosol | 6.2.1.12 | - | -
Ferulate:CoA ligase (AMP-forming) | ATP + CoA + H+ + Ferulate -> PPi + AMP + Feruloyl-CoA | cytosol | 6.2.1.12 | - | -
Sinapate:CoA ligase (AMP-forming) | ATP + CoA + H+ + Sinapate -> PPi + AMP + Sinapoyl-CoA | cytosol | 6.2.1.12 | - | -
trans-Cinnamate:CoA ligase (AMP-forming) | ATP + CoA + H+ + (E)-Cinnamate -> PPi + AMP + Cinnamoyl-CoA | cytosol | 6.2.1.12 | - | -
beta-D-Glucosyl-2-coumarinate glucohydrolase | H2O + beta-D-Glucosyl-2-coumarinate -> D-Glucose + 2-Coumarinate | cytosol | 3.2.1.21 | - | -
4-coumarate:CoA ligase (AMP-forming) | ATP + CoA + H+ + 5-Hydroxyferulate -> PPi + AMP + 5-Hydroxyferuloyl-CoA | cytosol | 6.2.1.12 | - | -